Reactions with no subsystem in Marinomonas sp. (strain MWYL1) (part 3 of 6)
Subsystem of Path2Models BMID000000141885, a genome-scale metabolic model of Marinomonas sp. (strain MWYL1). It holds 826 reactions and 626 genes.

257. MNXR62742_i, EC 1.1.1.100
   H(+) + NADPH + a 3-oxo-docosapentaenoyl [acp] ⇌ NADP(+) + 3R-hydroxy-docosapentaenoyl [acp]  (intracellular)

258. MNXR20969_i, EC 1.1.1.100
   H(+) + a 3-oxo-cis-Δ9-hexadecenoyl-[acp] + NADPH ⇌ a 3R-hydroxy cis Δ9-hexadecenoyl-[acp] + NADP(+)  (intracellular)

259. MNXR20970_i, EC 4.2.1.59
   a 3R-hydroxy cis Δ9-hexadecenoyl-[acp] ⇌ a trans-Δ3-cis-Δ9-hexadecenoyl-[acp] + H2O  (intracellular)

260. MNXR20971_i, EC 1.3.1.10
   H(+) + a trans-Δ3-cis-Δ9-hexadecenoyl-[acp] + NADPH ⇌ NADP(+) + a palmitoleoyl-[acp]  (intracellular)

261. MNXR5632_i, EC 1.1.1.-, 1.1.1.42
   H(+) + oxalatosuccinate(3-) + NADPH ⇌ D-threo-isocitrate(3-) + NADP(+)  (intracellular)
   Genes: MetaCyc_GHKD_3336_MONOMER

262. MNXR444_i, EC 4.2.1.3
   H2O + cis-aconitate(3-) ⇌ D-threo-isocitrate(3-)  (intracellular)

263. RXN-14047
   citrate ⇌ D-threo-isocitrate(3-)  (intracellular)
   Genes: MetaCyc_GHKD_1904_MONOMER or MetaCyc_GHKD_2120_MONOMER

264. MNXR3074_i, EC 4.1.3.1
   D-threo-isocitrate(3-) ⇌ succinate(2-) + glyoxylate  (intracellular)
   Genes: MetaCyc_GHKD_1190_MONOMER

265. sarcosine:oxygen oxidoreductase (deaminating) (MNXR8029_i), EC 1.4.3.19
   H2O + sarcosine + dioxygen ⇌ hydrogen peroxide + methylammonium + glyoxylate  (intracellular)
   Genes: MetaCyc_GHKD_2819_MONOMER or MetaCyc_GHKD_2820_MONOMER or MetaCyc_GHKD_2821_MONOMER or MetaCyc_GHKD_2822_MONOMER

266. glycine:NAD+ oxidoreductase (deaminating) (MNXR7278_i), EC 1.4.1.1, 1.4.1.10
   H2O + glycine + NAD(+) ⇌ H(+) + NADH(2-) + NH4(+) + glyoxylate  (intracellular)
   Genes: MetaCyc_GHKD_2323_MONOMER

267. MNXR23952_i, EC 1.3.1.9
   H(+) + NADH(2-) + a trans dodec-2-enoyl-[acp] ⇌ a dodecanoyl-[acp] + NAD(+)  (intracellular)

268. MNXR63796_i, EC 2.3.1.41
   H(+) + a dodecanoyl-[acp] + malonyl-CoA ⇌ CoA + CO(2) + a 3-oxo-myristoyl-[acp]  (intracellular)
   Genes: MetaCyc_GHKD_31_MONOMER or MetaCyc_GHKD_2157_MONOMER or MetaCyc_GHKD_3566_MONOMER or MetaCyc_GHKD_3976_MONOMER or MetaCyc_GHKD_3979_MONOMER or MetaCyc_GHKD_4345_MONOMER or MetaCyc_GHKD_2181_MONOMER

269. MNXR7076_i, EC 4.1.1.68
   H(+) + (3E)-5-oxopent-3-ene-1,2,5-tricarboxylate ⇌ CO(2) + 2-oxohept-3-enedioate  (intracellular)
   Genes: MetaCyc_GHKD_868_MONOMER or MetaCyc_GHKD_3238_MONOMER or MetaCyc_GHKD_3239_MONOMER

270. MNXR61836_i, EC 2.3.1.37
   H(+) + glycine + succinyl-CoA ⇌ CoA + CO(2) + 5-aminolevulinate  (intracellular)
   Genes: MetaCyc_GHKD_3883_MONOMER

271. R03758 (MNXR731_i), EC 1.1.1.103
   2 H(+) + L-2-amino-3-oxobutanoate ⇌ ammonioacetone + CO(2)  (intracellular)

272. MNXR11510_i, EC 6.3.4.6
   2 H(+) + urea-1-carboxylate + ADP + phosphate ⇌ urea + CO(2) + H2O + ATP  (intracellular)

273. MNXR9219_i, EC 2.1.1.196
   2 H(+) + S-adenosyl-L-methionine + cobalt-precorrin-7 ⇌ CO(2) + S-adenosyl-L-homocysteine + cobalt-precorrin-8x  (intracellular)

274. MNXR37818_i
   cobalt-precorrin-8x ⇌ cobyrinate  (intracellular)
   Genes: MetaCyc_GHKD_3445_MONOMER

275. MNXR17541_i, EC 2.1.1.-
   H(+) + S-adenosyl-L-homocysteine + cobalt-precorrin-7 ⇌ S-adenosyl-L-methionine + cobalt-precorrin-6B  (intracellular)

276. MNXR1262_i
   H(+) + cobalt-precorrin-6A + NADPH ⇌ cobalt-precorrin-6B + NADP(+)  (intracellular)

277. MNXR23864_i, EC 1.1.1.100
   H(+) + NADPH + a 3-oxo-hexanoyl-[acp] ⇌ an (R)-3-hydroxyhexanoyl-[acp] + NADP(+)  (intracellular)

278. MNXR23865_i, EC 4.2.1.59
   H2O + a trans hex-2-enoyl-[acp] ⇌ an (R)-3-hydroxyhexanoyl-[acp]  (intracellular)

279. MNXR64086_i, EC 1.1.1.100
   H(+) + a cis-delta17-3-oxo-C36:1-[acp] + NADPH ⇌ a cis-delta17-3-hydroxyC36:1-[acp] + NADP(+)  (intracellular)

280. MNXR62733_i, EC 1.1.1.100
   H(+) + NADPH + 3-oxo-eicosatrienoyl-CoA ⇌ NADP(+) + 3-hydroxy-eicosatrienoyl-CoA  (intracellular)
   Genes: MetaCyc_GHKD_2155_MONOMER

281. MNXR23861_i, EC 1.1.1.100
   H(+) + NADPH + an acetoacetyl-[acp] ⇌ NADP(+) + a (R)-3-hydroxybutanoyl-[acp]  (intracellular)
   Genes: MetaCyc_GHKD_2155_MONOMER

282. MNXR20006_i, EC 4.2.1.59
   H2O + a crotonyl-[acp] ⇌ a (R)-3-hydroxybutanoyl-[acp]  (intracellular)

283. MNXR62989_i, EC 1.1.1.100
   H(+) + NADPH + 3-oxo-docosapentaenoyl-CoA ⇌ NADP(+) + 3-hydroxy-docosapentaenoyl-CoA  (intracellular)
   Genes: MetaCyc_GHKD_2155_MONOMER

284. MNXR63284_i, EC 1.1.1.36
   H(+) + NADPH + acetoacetyl-CoA ⇌ (R)-3-hydroxybutanoyl-CoA(4-) + NADP(+)  (intracellular)
   Genes: MetaCyc_GHKD_2155_MONOMER

285. MNXR61626_i, EC 1.1.1.157
   H(+) + NADPH + acetoacetyl-CoA ⇌ (S)-3-hydroxybutanoyl-CoA(4-) + NADP(+)  (intracellular)
   Genes: MetaCyc_GHKD_3161_MONOMER

286. MNXR62429_i, EC 1.1.1.35
   H(+) + NADH(2-) + acetoacetyl-CoA ⇌ (S)-3-hydroxybutanoyl-CoA(4-) + NAD(+)  (intracellular)
   Genes: MetaCyc_GHKD_1593_MONOMER

287. MNXR23949_i, EC 1.3.1.9
   H(+) + NADH(2-) + a trans hex-2-enoyl-[acp] ⇌ a hexanoyl-[acp] + NAD(+)  (intracellular)

288. MNXR63793_i, EC 2.3.1.41
   H(+) + a hexanoyl-[acp] + malonyl-CoA ⇌ CoA + CO(2) + a 3-oxo-octanoyl-[acp]  (intracellular)
   Genes: MetaCyc_GHKD_31_MONOMER or MetaCyc_GHKD_2157_MONOMER or MetaCyc_GHKD_3566_MONOMER or MetaCyc_GHKD_3976_MONOMER or MetaCyc_GHKD_3979_MONOMER or MetaCyc_GHKD_4345_MONOMER or MetaCyc_GHKD_2181_MONOMER

289. MNXR23868_i, EC 1.1.1.100
   H(+) + NADPH + a 3-oxo-octanoyl-[acp] ⇌ a (R)-3-hydroxyoctanoyl-[acp] + NADP(+)  (intracellular)
   Genes: MetaCyc_GHKD_2155_MONOMER

290. MNXR20007_i, EC 4.2.1.59
   H2O + a trans oct-2-enoyl-[acp] ⇌ a (R)-3-hydroxyoctanoyl-[acp]  (intracellular)

291. MNXR9994_i, EC 1.1.1.201
   H(+) + 3alpha,12alpha-dihydroxy-7-oxo-5beta-cholanate + NADPH ⇌ 7-epicholate + NADP(+)  (intracellular)

292. 12beta-hydroxysteroid:NADP+ 12-oxidoreductase (MNXR6898_i), EC 1.1.1.238
   H(+) + 3alpha,7alpha-dihydroxy-12-oxo-5beta-cholanate + NADPH ⇌ 3alpha,7alpha,12beta-trihydroxy-5beta-cholanate + NADP(+)  (intracellular)

293. 3alpha,7alpha,12alpha-trihydroxy-5beta-cholanate:NADP+ 12-oxidoreductase (MNXR7088_i), EC 1.1.1.176
   H(+) + 3alpha,7alpha-dihydroxy-12-oxo-5beta-cholanate + NADPH ⇌ cholate + NADP(+)  (intracellular)

294. 3alpha,7alpha,12alpha-Trihydroxy-5beta-cholanate:NAD+ 7-oxidoreductase (MNXR6858_i), EC 1.1.1.159
   H(+) + NADH(2-) + 3alpha,12alpha-dihydroxy-7-oxo-5beta-cholanate ⇌ cholate + NAD(+)  (intracellular)
   Genes: MetaCyc_GHKD_4275_MONOMER

295. MNXR21502_i, EC 1.1.1.-
   H(+) + NADH(2-) + 3-dehydrocholate ⇌ cholate + NAD(+)  (intracellular)
   Genes: MetaCyc_GHKD_504_MONOMER

296. MNXR23948_i, EC 1.3.1.9
   H(+) + NADH(2-) + a crotonyl-[acp] ⇌ a butyryl-[acp] + NAD(+)  (intracellular)

297. MNXR63792_i, EC 2.3.1.41
   H(+) + a butyryl-[acp] + malonyl-CoA ⇌ CoA + CO(2) + a 3-oxo-hexanoyl-[acp]  (intracellular)
   Genes: MetaCyc_GHKD_31_MONOMER or MetaCyc_GHKD_2157_MONOMER or MetaCyc_GHKD_3566_MONOMER or MetaCyc_GHKD_3976_MONOMER or MetaCyc_GHKD_3979_MONOMER or MetaCyc_GHKD_4345_MONOMER or MetaCyc_GHKD_2181_MONOMER

298. MNXR37880_i, EC 2.3.1.41
   CO(2) + a 3-oxo-hexanoyl-[acp] + holo-[acyl-carrier protein] ⇌ a butyryl-[acp] + a malonyl-[acp]  (intracellular)
   Genes: MetaCyc_GHKD_2181_MONOMER

299. MNXR64018_i, EC 2.3.1.41
   a cis-delta19-C38:1-[acp] + a malonyl-[acp] ⇌ a cis-delta21-3-oxo-C40:1-[acp] + CO(2) + holo-[acyl-carrier protein]  (intracellular)
   Genes: MetaCyc_GHKD_2181_MONOMER

300. MNXR63775_i, EC 3.1.2.14
   H2O + a stearoyl-[acp] ⇌ H(+) + stearate + holo-[acyl-carrier protein]  (intracellular)

301. MNXR38007_i, EC 2.3.1.51
   1-palmitoyl-sn-glycerol 3-phosphate + a palmitoyl-[acp] ⇌ dipalmitoyl phosphatidate + holo-[acyl-carrier protein]  (intracellular)
   Genes: MetaCyc_GHKD_4157_MONOMER

302. RXN3O-1803
   a palmitoyl-[acp] + a malonyl-[acp] ⇌ a 3-oxo-stearoyl-[acp] + CO(2) + holo-[acyl-carrier protein]  (intracellular)
   Genes: MetaCyc_GHKD_2181_MONOMER

303. MNXR63788_i, EC 2.3.1.41
   H(+) + a palmitoyl-[acp] + malonyl-CoA ⇌ a 3-oxo-stearoyl-[acp] + CoA + CO(2)  (intracellular)
   Genes: MetaCyc_GHKD_31_MONOMER or MetaCyc_GHKD_2157_MONOMER or MetaCyc_GHKD_3566_MONOMER or MetaCyc_GHKD_3976_MONOMER or MetaCyc_GHKD_3979_MONOMER or MetaCyc_GHKD_4345_MONOMER or MetaCyc_GHKD_2181_MONOMER

304. MNXR61625_i
   CoA + 2-oxoglutarate + NAD(+) ⇌ NADH(2-) + CO(2) + succinyl-CoA  (intracellular)
   Genes: MetaCyc_GHKD_2862_MONOMER

305. MNXR64155_i, EC 2.8.3.5
   acetoacetate + succinyl-CoA ⇌ succinate(2-) + acetoacetyl-CoA  (intracellular)
   Genes: MetaCyc_GHKD_3116_MONOMER or MetaCyc_GHKD_3117_MONOMER

306. MNXR61851_i, EC 2.3.1.9
   CoA + acetoacetyl-CoA ⇌ 2 acetyl-CoA(4-)  (intracellular)
   Genes: MetaCyc_GHKD_4280_MONOMER or MetaCyc_GHKD_73_MONOMER or MetaCyc_GHKD_3083_MONOMER or MetaCyc_GHKD_3115_MONOMER or MetaCyc_GHKD_3159_MONOMER or MetaCyc_GHKD_4282_MONOMER

307. MNXR61995_i, EC 2.3.1.16
   CoA + 3-oxo-fatty acyl-CoA(4-) ⇌ acetyl-CoA(4-) + a 2,3,4-saturated fatty acyl CoA  (intracellular)
   Genes: MetaCyc_GHKD_3110_MONOMER or MetaCyc_GHKD_1594_MONOMER

308. MNXR61857_i, EC 1.3.8.-
   an oxidized electron-transfer flavoprotein + a 2,3,4-saturated fatty acyl CoA ⇌ a reduced electron-transfer flavoprotein + a trans-2-enoyl-CoA  (intracellular)
   Genes: MetaCyc_GHKD_1840_MONOMER or MetaCyc_GHKD_3250_MONOMER

309. MNXR24757_i, EC 1.5.8.3
   H2O + an oxidized electron-transfer flavoprotein + sarcosine ⇌ a reduced electron-transfer flavoprotein + glycine + formaldehyde  (intracellular)

310. MNXR62459_i, EC 1.3.8.7
   an oxidized electron-transfer flavoprotein + a medium-chain 2,3,4-saturated fatty acyl CoA ⇌ a reduced electron-transfer flavoprotein + a medium-chain trans-2,3-dehydroacyl-CoA  (intracellular)
   Genes: MetaCyc_GHKD_1840_MONOMER or MetaCyc_GHKD_3250_MONOMER

311. methanol:hydrogen-peroxide oxidoreductase (MNXR4427_i), EC 1.11.1.21, 1.11.1.6, 1.11.1.7
   2 H2O + formaldehyde ⇌ methanol + hydrogen peroxide  (intracellular)
   Genes: Mmwyl1_1585

312. MNXR22497_i, EC 3.1.1.11
   methanol + a homogalacturonan ⇌ methylesterified 1,4-α-D-galacturonosyl + H2O  (intracellular)
   Genes: MetaCyc_GHKD_742_MONOMER

313. MNXR37225_i, EC 3.1.1.11
   H2O + a pectin ⇌ methanol + a pectate  (intracellular)
   Genes: MetaCyc_GHKD_742_MONOMER

314. MNXR20019_i, EC 4.2.2.2
   a pectate ⇌ a pectate + a pectate oligosaccharide with 4-(4-deoxy-α-D-galact-4-enuronosyl)-D-galacturonate end  (intracellular)
   Genes: MetaCyc_GHKD_2404_MONOMER

315. MNXR24752_i, EC 3.1.1.1
   H(+) + methanol + salicylate ⇌ methyl salicylate + H2O  (intracellular)
   Genes: MetaCyc_GHKD_129_MONOMER or MetaCyc_GHKD_3524_MONOMER or MetaCyc_GHKD_3864_MONOMER

316. MNXR62209_i, EC 3.1.1.1
   H2O + methyl (-)-jasmonate ⇌ H(+) + methanol + jasmonate  (intracellular)
   Genes: MetaCyc_GHKD_129_MONOMER or MetaCyc_GHKD_3524_MONOMER or MetaCyc_GHKD_3864_MONOMER

317. MNXR21002_i, EC 3.1.1.1
   H(+) + methanol + indole-3-acetate ⇌ methyl indole-3-acetate + H2O  (intracellular)
   Genes: MetaCyc_GHKD_129_MONOMER or MetaCyc_GHKD_3524_MONOMER or MetaCyc_GHKD_3864_MONOMER

318. R09093 (MNXR18591_i)
   (6R)-5,10-methylenetetrahydrofolate + H2O ⇌ formaldehyde + (6S)-5,6,7,8-tetrahydrofolate  (intracellular)

319. MNXR62026_i, EC 2.1.2.9
   (6S)-5,6,7,8-tetrahydrofolate + N-formylmethionyl-tRNA(fMet) ⇌ 10-formyltetrahydrofolate(2-) + L-methionyl-tRNA(fMet)  (intracellular)
   Genes: MetaCyc_GHKD_16_MONOMER

320. MNXR20546_i, EC 2.1.1.258
   5-methyltetrahydrofolate(2-) + a [Co(I) corrinoid Fe-S protein] ⇌ (6S)-5,6,7,8-tetrahydrofolate + a [methyl-Co(III) corrinoid Fe-S protein]  (intracellular)

321. MNXR61853_i, EC 2.3.1.169
   CoA + a [methyl-Co(III) corrinoid Fe-S protein] + carbon monoxide ⇌ acetyl-CoA(4-) + a [Co(I) corrinoid Fe-S protein]  (intracellular)

322. MNXR63113_i, EC 2.3.1.16
   CoA + 3-oxodecanoyl-CoA ⇌ acetyl-CoA(4-) + octanoyl-CoA(4-)  (intracellular)
   Genes: MetaCyc_GHKD_3110_MONOMER

323. MNXR21332_i, EC 2.3.1.16
   CoA + 4-hydroxybenzoyl-acetyl-CoA ⇌ acetyl-CoA(4-) + 4-hydroxybenzoyl-CoA(4-)  (intracellular)
   Genes: MetaCyc_GHKD_3110_MONOMER or MetaCyc_GHKD_1594_MONOMER

324. MNXR63000_i
   H(+) + CoA + H2O + N-acetylglutaminylglutamine ⇌ acetyl-CoA(4-) + 2 L-glutamine zwitterion  (intracellular)

325. MNXR63213_i, EC 2.3.1.174
   CoA + 3-oxoadipyl-CoA(5-) ⇌ acetyl-CoA(4-) + succinyl-CoA  (intracellular)
   Genes: MetaCyc_GHKD_3110_MONOMER

326. MNXR61630_i, EC 2.8.3.5
   3-oxo monocarboxylic acid + succinyl-CoA ⇌ 3-oxo-fatty acyl-CoA(4-) + succinate(2-)  (intracellular)
   Genes: MetaCyc_GHKD_3116_MONOMER or MetaCyc_GHKD_3117_MONOMER

327. MNXR61444_i, EC 1.1.1.211, 1.1.1.35
   H(+) + NADH(2-) + 3-oxo-fatty acyl-CoA(4-) ⇌ a (3S)-3-hydroxyacyl-CoA + NAD(+)  (intracellular)
   Genes: MetaCyc_GHKD_1593_MONOMER

328. MNXR20609_i, EC 5.1.2.3
   a (3R)-3-hydroxyacyl-CoA ⇌ a (3S)-3-hydroxyacyl-CoA  (intracellular)
   Genes: MetaCyc_GHKD_1593_MONOMER

329. MNXR20333_i, EC 4.2.1.17, 4.2.1.74
   H2O + a trans-2-enoyl-CoA ⇌ a (3S)-3-hydroxyacyl-CoA  (intracellular)
   Genes: MetaCyc_GHKD_1590_MONOMER or MetaCyc_GHKD_3082_MONOMER or MetaCyc_GHKD_3152_MONOMER or MetaCyc_GHKD_3162_MONOMER

330. MNXR24817_i, EC 1.3.1.44
   H(+) + NADH(2-) + a trans-2-enoyl-CoA ⇌ acyl-CoA + NAD(+)  (intracellular)
   Genes: MetaCyc_GHKD_2927_MONOMER

331. MNXR62623_i, EC 1.3.1.44
   H(+) + NADH(2-) + trans-hex-2-enoyl-CoA ⇌ NAD(+) + hexanoyl-CoA  (intracellular)

332. MNXR20000_i
   H(+) + NADH(2-) + 3-oxo-deoxycholyl-CoA ⇌ deoxycholoyl-CoA(4-) + NAD(+)  (intracellular)

333. deoxycholoyl-CoA hydrolase (MNXR8744_i), EC 3.1.2.26
   H2O + deoxycholoyl-CoA(4-) ⇌ H(+) + CoA + deoxycholate  (intracellular)
   Genes: MetaCyc_GHKD_1488_MONOMER

334. MNXR20165_i
   H(+) + NADH(2-) + 3-oxo-Δ4-deoxycholyl-CoA ⇌ 3-oxo-deoxycholyl-CoA + NAD(+)  (intracellular)

335. MNXR20166_i
   H(+) + NADH(2-) + 3-oxo-Δ4,6-cholyl-CoA ⇌ 3-oxo-Δ4-deoxycholyl-CoA + NAD(+)  (intracellular)

336. MNXR20167_i
   H(+) + NADH(2-) + 3-oxo-Δ4-cholyl-CoA ⇌ 3-oxo-cholyl-CoA + NAD(+)  (intracellular)
   Genes: MetaCyc_GHKD_1352_MONOMER

337. MNXR61889_i, EC 1.1.1.-
   H(+) + 3-oxo-cholyl-CoA + NADPH ⇌ choloyl-CoA + NADP(+)  (intracellular)
   Genes: MetaCyc_GHKD_504_MONOMER

338. NADPH2:quinone oxidoreductase (MNXR35716_i), EC 1.6.5.5
   a quinone + NADPH ⇌ NADP(+) + semiquinone  (intracellular)
   Genes: MetaCyc_GHKD_4588_MONOMER

339. NADPH:quinone oxidoreductase (MNXR60400_i), EC 1.6.5.10, 1.6.5.2
   H(+) + a quinone + NADPH ⇌ a quinol + NADP(+)  (intracellular)
   Genes: MetaCyc_GHKD_770_MONOMER or MetaCyc_GHKD_2569_MONOMER or MetaCyc_GHKD_3797_MONOMER or MetaCyc_GHKD_4588_MONOMER

340. MNXR37177_i, EC 1.1.5.4
   a quinone + (S)-malate ⇌ a quinol + oxaloacetate  (intracellular)
   Genes: MetaCyc_GHKD_42_MONOMER or MetaCyc_GHKD_4086_MONOMER

341. MNXR64180_i, EC 1.1.5.8
   a quinone + shikimate ⇌ a quinol + 3-Dehydroshikimate  (intracellular)
   Genes: MetaCyc_GHKD_4010_MONOMER

342. citrate oxaloacetate-lyase (forming acetate from the pro-S carboxymethyl group of citrate) (MNXR1171_i), EC 4.1.3.6
   citrate ⇌ acetate + oxaloacetate  (intracellular)
   Genes: Mmwyl1_2805

343. O3-acetyl-L-serine:thiosulfate 2-amino-2-carboxyethyltransferase (reducing, L-cysteine-forming) (MNXR15807_i), EC 2.5.1.47, 2.5.1.49, 4.2.99.8
   H(+) + thioredoxin + trioxidosulfanidosulfate(1-) + O-acetyl-L-serine zwitterion ⇌ thioredoxin disulfide + acetate + L-cysteine zwitterion + HSO(3)(-)  (intracellular)
   Genes: Mmwyl1_1251 or Mmwyl1_2520 or Mmwyl1_1496

344. O-acetyl-L-homoserine:methanethiol 3-amino-3-carboxypropyltransferase (MNXR585_i), EC 2.5.1.49, 4.2.99.10
   H(+) + acetate + L-methionine zwitterion ⇌ methanethiol + O-acetyl-L-homoserine zwitterion  (intracellular)
   Genes: MetaCyc_GHKD_2192_MONOMER or MetaCyc_GHKD_1511_MONOMER

345. RXN-14007
   1-methylthio-xylulose 5-phosphate: C6H11O7PS + 2 H(+) ⇌ 1-deoxy-D-xylulose 5-phosphate(2-) + methanethiol  (intracellular)

346. R07464 (MNXR17318_i)
   4-methyl-5-(2-phosphonatooxyethyl)thiazole(2-) ⇌ C15815 + 1-deoxy-D-xylulose 5-phosphate(2-) + L-tyrosine zwitterion  (intracellular)
   Genes: Mmwyl1_2389 or Mmwyl1_2388

347. R07465 (MNXR17319_i)
   2-iminoacetate + C15815 + L-tyrosine zwitterion ⇌ 4-methyl-5-(2-phosphonatooxyethyl)thiazole(2-)  (intracellular)
   Genes: Mmwyl1_2389

348. O3-Acetyl-L-serine acetate-lyase (adding hydrogen sulfide) (MNXR15376_i), EC 2.5.1.47
   2 H(+) + acetate + L-selenocysteine zwitterion ⇌ H(+) + O-acetyl-L-serine zwitterion + hydrogen selenide  (intracellular)
   Genes: MetaCyc_GHKD_1261_MONOMER or MetaCyc_GHKD_2564_MONOMER

349. MNXR62703_i
   H(+) + NADPH + glutathioselenol(1-) ⇌ NADP(+) + glutathione + hydrogen selenide  (intracellular)

350. MNXR23659_i, EC 2.3.2.2
   hypoglycin A + glutathione ⇌ hypoglycin B + L-cysteinylglycine  (intracellular)
   Genes: MetaCyc_GHKD_452_MONOMER or MetaCyc_GHKD_918_MONOMER

351. MNXR62674_i, EC 1.8.4.9
   3 H(+) + selenous acid + AMP + glutathione disulfide(2-) ⇌ 2 H(+) + adenosine 5'-phosphoselenate + 2 glutathione  (intracellular)
   Genes: MetaCyc_GHKD_3031_MONOMER

352. MNXR62701_i
   H(+) + NADPH + selenodiglutathione(2-) ⇌ H(+) + NADP(+) + glutathione + glutathioselenol(1-)  (intracellular)

353. MNXR63158_i, EC 2.5.1.18
   glutathione + 4-hydroxynon-2-enal ⇌ 4-hydroxy-2-nonenal-glutathione conjugate  (intracellular)
   Genes: MetaCyc_GHKD_3564_MONOMER or MetaCyc_GHKD_3958_MONOMER

354. MNXR61974_i, EC 2.5.1.18
   H(+) + 2,4-dinitrophenyl-S-glutathione + Cl(-) ⇌ 1-chloro-2,4-dinitrobenzene + glutathione  (intracellular)
   Genes: MetaCyc_GHKD_3564_MONOMER or MetaCyc_GHKD_3958_MONOMER

355. MNXR20437_i, EC 2.5.1.18
   glutathione + RX ⇌ HX + a glutathione-toxin conjugate  (intracellular)
   Genes: MetaCyc_GHKD_3564_MONOMER or MetaCyc_GHKD_3958_MONOMER

356. S-(2-Hydroxyacyl)glutathione hydrolase (MNXR59599_i), EC 3.1.2.6
   H2O + S-(2-hydroxyacyl)glutathione ⇌ glutathione + 2-hydroxy carboxylate  (intracellular)
   Genes: MetaCyc_GHKD_1717_MONOMER

357. RXN-14050
   1-pyrroline-3-hydroxy-5-carboxylate + NADP(+) + 2 H2O ⇌ NADPH + H(+) + 4-hydroxy-L-glutamate: C5H8NO5  (intracellular)
   Genes: MetaCyc_GHKD_4539_MONOMER or MetaCyc_GHKD_4540_MONOMER

358. 3-succinoylsemialdehyde-pyridine dehydrogenase (MNXR61357_i), EC 1.2.1.83
   2 H(+) + NADPH + 4-oxo-4-(pyridin-3-yl)butanoate ⇌ 4-oxo-4-(pyridin-3-yl)butanal + H2O + NADP(+)  (intracellular)

359. pesudooxynicotine oxidase (MNXR61355_i), EC 1.4.3.24
   H2O + dioxygen + pseudooxynicotine ⇌ 4-oxo-4-(pyridin-3-yl)butanal + hydrogen peroxide + methylammonium  (intracellular)

360. MNXR20331_i, EC 1.3.1.10
   H(+) + a trans-2-enoyl-[acyl-carrier protein] + NADPH ⇌ NADP(+) + a 2,3,4-saturated fatty acyl-[acp]  (intracellular)

361. MNXR20330_i, EC 1.3.1.9
   H(+) + NADH(2-) + a trans-2-enoyl-[acyl-carrier protein] ⇌ a 2,3,4-saturated fatty acyl-[acp] + NAD(+)  (intracellular)

362. MNXR36837_i, EC 2.3.1.41
   CO(2) + a 3-oxoacyl-[acp] + holo-[acyl-carrier protein] ⇌ a 2,3,4-saturated fatty acyl-[acp] + a malonyl-[acp]  (intracellular)
   Genes: MetaCyc_GHKD_2181_MONOMER

363. MNXR64033_i, EC 2.3.1.41
   a cis-delta7-C26:1-[acp] + a malonyl-[acp] ⇌ a cis-delta9-3-oxo-C28:1-[acp] + CO(2) + holo-[acyl-carrier protein]  (intracellular)
   Genes: MetaCyc_GHKD_2181_MONOMER

364. MNXR64084_i, EC 2.3.1.41
   a cis-delta15-C34:1-[acp] + a malonyl-[acp] ⇌ a cis-delta17-3-oxo-C36:1-[acp] + CO(2) + holo-[acyl-carrier protein]  (intracellular)
   Genes: MetaCyc_GHKD_2181_MONOMER

365. MNXR37315_i, EC 2.3.1.41
   a 3-oxo-cis-Δ7-tetradecenoyl-[acp] + CO(2) + holo-[acyl-carrier protein] ⇌ a cis-Δ5-dodecenoyl-[acp] + a malonyl-[acp]  (intracellular)
   Genes: MetaCyc_GHKD_31_MONOMER or MetaCyc_GHKD_2157_MONOMER or MetaCyc_GHKD_3566_MONOMER or MetaCyc_GHKD_3976_MONOMER or MetaCyc_GHKD_3979_MONOMER or MetaCyc_GHKD_4345_MONOMER or MetaCyc_GHKD_2181_MONOMER

366. MNXR24132_i, EC 1.3.1.10
   H(+) + a trans-Δ3-cis-Δ5-dodecenoyl-[acp] + NADPH ⇌ a cis-Δ5-dodecenoyl-[acp] + NADP(+)  (intracellular)

367. N,N-dimethylaniline,NADPH:oxygen oxidoreductase(N-oxide-forming) (MNXR7112_i), EC 1.14.13.8
   H2O + N,N-dimethylaniline N-oxide + NADP(+) ⇌ H(+) + dioxygen + N,N-dimethylaniline + NADPH  (intracellular)
   Genes: MetaCyc_GHKD_4267_MONOMER

368. MNXR37261_i, EC 1.14.13.83
   H2O + NAD(+) + precorrin-3B ⇌ H(+) + NADH(2-) + precorrin-3A(7-) + dioxygen  (intracellular)

369. MNXR23091_i, EC 1.2.1.-
   2 H2O + L-1-piperideine-6-carboxylate + NAD(+) ⇌ H(+) + NADH(2-) + L-2-aminoadipate  (intracellular)
   Genes: MetaCyc_GHKD_722_MONOMER

370. MNXR22917_i, EC 1.8.1.4
   H(+) + NADH(2-) + a [2-oxoglutarate dehydrogenase E2 protein] N6-lipoyl-L-lysine ⇌ a [2-oxoglutarate dehydrogenase E2 protein] N6-dihydrolipoyl-L-lysine + NAD(+)  (intracellular)
   Genes: MetaCyc_GHKD_2862_MONOMER

371. MNXR23934_i, EC 1.3.1.9
   H(+) + NADH(2-) + a trans-octadec-2-enoyl-[acp] ⇌ a stearoyl-[acp] + NAD(+)  (intracellular)

372. MNXR23378_i, EC 1.8.1.4
   H(+) + NADH(2-) + a [glycine-cleavage complex H protein] N6-lipoyl-L-lysine ⇌ a [glycine-cleavage complex H protein] N6-dihydrolipoyl-L-lysine + NAD(+)  (intracellular)
   Genes: MetaCyc_GHKD_58_MONOMER or MetaCyc_GHKD_2860_MONOMER

373. MNXR20390_i, EC 2.1.2.10
   a [glycine-cleavage complex H protein] N6-aminomethyldihydrolipoyl-L-lysine + (6S)-5,6,7,8-tetrahydrofolate ⇌ a [glycine-cleavage complex H protein] N6-dihydrolipoyl-L-lysine + NH4(+) + (6R)-5,10-methylenetetrahydrofolate  (intracellular)
   Genes: MetaCyc_GHKD_1095_MONOMER or MetaCyc_GHKD_2320_MONOMER

374. L-glutamate:ferredoxin oxidoreductase (deaminating) (MNXR61343_i), EC 1.4.7.1
   3 H(+) + NH4(+) + 2 reduced ferredoxin + 2-oxoglutarate ⇌ 2 oxidized ferredoxin + H2O + L-glutamate  (intracellular)
   Genes: MetaCyc_GHKD_4210_MONOMER or MetaCyc_GHKD_4211_MONOMER

375. MNXR57132_i, EC 1.2.7.4
   H(+) + CO(2) + reduced ferredoxin ⇌ oxidized ferredoxin + H2O + carbon monoxide  (intracellular)

376. MNXR61977_i, EC 1.14.99.3
   2 H(+) + 3 AH2 + heme b + 3 dioxygen ⇌ Fe(2+) + 3 H2O + biliverdin(2-) + carbon monoxide + 3 an oxidized electron acceptor  (intracellular)
   Genes: MetaCyc_GHKD_316_MONOMER

377. MNXR62780_i
   H2O + an oxidized electron acceptor + 4-oxo-4-(pyridin-3-yl)butanoate ⇌ AH2 + 4-(6-hydroxypyridin-3-yl)-4-oxobutanoate  (intracellular)

378. (R)-2-hydroxy-acid:acceptor 2-oxidoreductase (MNXR56597_i), EC 1.1.99.6
   pyruvate + AH2 ⇌ (R)-lactate + an oxidized electron acceptor  (intracellular)
   Genes: MetaCyc_GHKD_249_MONOMER or MetaCyc_GHKD_1595_MONOMER or MetaCyc_GHKD_2232_MONOMER or MetaCyc_GHKD_2318_MONOMER or MetaCyc_GHKD_3091_MONOMER or MetaCyc_GHKD_3126_MONOMER or MetaCyc_GHKD_3362_MONOMER or MetaCyc_GHKD_3790_MONOMER or MetaCyc_GHKD_4420_MONOMER

379. NADH:acceptor oxidoreductase (MNXR56309_i), EC 1.6.99.3, 1.6.99.5
   H(+) + NADH(2-) + an oxidized electron acceptor ⇌ AH2 + NAD(+)  (intracellular)
   Genes: MetaCyc_GHKD_2313_MONOMER or MetaCyc_GHKD_4074_MONOMER or MetaCyc_GHKD_4076_MONOMER or MetaCyc_GHKD_3890_MONOMER or MetaCyc_GHKD_2283_MONOMER

380. NADPH:acceptor oxidoreductase (MNXR56260_i), EC 1.6.99.1, 1.6.99.6
   H(+) + NADPH + an oxidized electron acceptor ⇌ AH2 + NADP(+)  (intracellular)
   Genes: MetaCyc_GHKD_770_MONOMER or MetaCyc_GHKD_2569_MONOMER or MetaCyc_GHKD_3797_MONOMER

381. MNXR62003_i, EC 1.1.99.13
   AH2 + 3'-ketolactose ⇌ an oxidized electron acceptor + alpha-lactose  (intracellular)

382. MNXR62673_i, EC 1.3.99.-
   3-oxochol-4-en-24-oyl-CoA + an oxidized electron acceptor ⇌ 3-oxochol-4,22-dien-24-oyl-CoA + AH2  (intracellular)

383. MNXR22323_i, EC 4.2.1.-
   3-oxochol-4,22-dien-24-oyl-CoA + H2O ⇌ 22-hydroxy-3-oxochol-4-en-24-oyl-CoA  (intracellular)

384. MNXR22324_i, EC 1.1.1.35
   H(+) + NADH(2-) + 3,22-dioxochol-4-en-24-oyl-CoA ⇌ NAD(+) + 22-hydroxy-3-oxochol-4-en-24-oyl-CoA  (intracellular)

385. MNXR61473_i, EC 1.8.1.4
   H(+) + NADH(2-) + a [lipoyl-carrier protein] N6-lipoyl-L-lysine ⇌ a [lipoyl-carrier protein] N6-dihydrolipoyl-L-lysine + NAD(+)  (intracellular)
   Genes: MetaCyc_GHKD_58_MONOMER or MetaCyc_GHKD_2860_MONOMER

386. MNXR24110_i, EC 1.8.1.4
   H(+) + NADH(2-) + a [pyruvate dehydrogenase E2 protein] N6-lipoyl-L-lysine ⇌ a [pyruvate dehydrogenase E2 protein] N6-dihydrolipoyl-L-lysine + NAD(+)  (intracellular)

387. MNXR24111_i, EC 2.3.1.12
   CoA + a [pyruvate dehydrogenase E2 protein] N6-S-acetyldihydrolipoyl-L-lysine ⇌ a [pyruvate dehydrogenase E2 protein] N6-dihydrolipoyl-L-lysine + acetyl-CoA(4-)  (intracellular)

388. MNXR61852_i, EC 6.4.1.2
   H(+) + ADP + phosphate + malonyl-CoA ⇌ acetyl-CoA(4-) + ATP + bicarbonate  (intracellular)
   Genes: MetaCyc_GHKD_1298_MONOMER or MetaCyc_GHKD_3043_MONOMER or MetaCyc_GHKD_3044_MONOMER

389. MNXR20175_i, EC 6.3.4.14
   H(+) + a carboxylated-biotinylated [BCCP dimer] + ADP + phosphate ⇌ ATP + bicarbonate + a biotinylated [BCCP dimer]  (intracellular)
   Genes: MetaCyc_GHKD_3044_MONOMER

390. MNXR61460_i, EC 1.2.1.27
   H(+) + NADH(2-) + bicarbonate + propanoyl-CoA ⇌ CoA + H2O + 2-methyl-3-oxopropanoate + NAD(+)  (intracellular)
   Genes: MetaCyc_GHKD_1612_MONOMER or MetaCyc_GHKD_3418_MONOMER or MetaCyc_GHKD_3744_MONOMER or MetaCyc_GHKD_4141_MONOMER

391. MNXR22918_i, EC 1.8.1.4
   H(+) + NADH(2-) + an [apo BCAA dehydrogenase E2 protein] N6-lipoyl-L-lysine ⇌ an [apo BCAA dehydrogenase E2 protein] N6-dihydrolipoyl-L-lysine + NAD(+)  (intracellular)

392. Dihydrolipoamide:NAD+ oxidoreductase (MNXR55548_i), EC 1.8.1.4
   H(+) + NADH(2-) + lipoamide ⇌ (R)-dihydrolipoamide + NAD(+)  (intracellular)
   Genes: MetaCyc_GHKD_58_MONOMER or MetaCyc_GHKD_2860_MONOMER

393. MNXR4977_i, EC 1.1.1.58
   H(+) + NADH(2-) + D-tagaturonate ⇌ D-altronate + NAD(+)  (intracellular)
   Genes: MetaCyc_GHKD_2841_MONOMER

394. MNXR26379_i, EC 1.17.1.4
   2 H(+) + NADH(2-) + urate ⇌ 9H-xanthine + H2O + NAD(+)  (intracellular)
   Genes: MetaCyc_GHKD_2761_MONOMER or MetaCyc_GHKD_2760_MONOMER

395. MNXR20704_i, EC 1.2.1.3
   H2O + octanal + NAD(+) ⇌ 2 H(+) + NADH(2-) + octanoate  (intracellular)
   Genes: MetaCyc_GHKD_117_MONOMER or MetaCyc_GHKD_506_MONOMER or MetaCyc_GHKD_722_MONOMER or MetaCyc_GHKD_866_MONOMER or MetaCyc_GHKD_1851_MONOMER or MetaCyc_GHKD_1994_MONOMER or MetaCyc_GHKD_2327_MONOMER or MetaCyc_GHKD_2501_MONOMER or MetaCyc_GHKD_2520_MONOMER or MetaCyc_GHKD_3139_MONOMER or MetaCyc_GHKD_3152_MONOMER or MetaCyc_GHKD_3197_MONOMER or MetaCyc_GHKD_3248_MONOMER or MetaCyc_GHKD_3341_MONOMER or MetaCyc_GHKD_3350_MONOMER or MetaCyc_GHKD_3596_MONOMER or MetaCyc_GHKD_3752_MONOMER or MetaCyc_GHKD_4128_MONOMER or MetaCyc_GHKD_4201_MONOMER or MetaCyc_GHKD_4266_MONOMER

396. MNXR11285_i, EC 1.1.1.145
   H(+) + NADH(2-) + 17alpha-hydroxypregn-5-ene-3,20-dione ⇌ 17alpha-hydroxypregnenolone + NAD(+)  (intracellular)
   Genes: MetaCyc_GHKD_2597_MONOMER

397. MNXR19173_i, EC 1.1.1.145
   H(+) + NADH(2-) + a 3-oxo-δ5-steroid ⇌ a 3β-hydroxy-δ5-steroid + NAD(+)  (intracellular)
   Genes: MetaCyc_GHKD_2597_MONOMER

398. MNXR24684_i, EC 1.1.1.145
   H(+) + NADH(2-) + pregn-5-ene-3,20-dione ⇌ pregnenolone + NAD(+)  (intracellular)
   Genes: MetaCyc_GHKD_2597_MONOMER

399. MNXR22367_i, EC 1.1.1.145
   H(+) + NADH(2-) + 3-oxo-24-ethyl-cholest-5-ene ⇌ sitosterol + NAD(+)  (intracellular)
   Genes: MetaCyc_GHKD_2597_MONOMER

400. MNXR22309_i, EC 1.1.1.145
   H(+) + NADH(2-) + cholest-5-en-3-one ⇌ cholesterol + NAD(+)  (intracellular)
   Genes: MetaCyc_GHKD_2597_MONOMER

401. MNXR21503_i
   H(+) + NADH(2-) + 3-dehydrocholate ⇌ isocholate + NAD(+)  (intracellular)
   Genes: MetaCyc_GHKD_2597_MONOMER

402. MNXR62331_i, EC 1.2.1.27
   H(+) + NADH(2-) + bicarbonate + propanoyl-CoA ⇌ CoA + H2O + NAD(+) + (S)-methylmalonate semialdehyde  (intracellular)

403. RXN-14056
   (R)-methylmalonate-semialdehyde ⇌ (S)-methylmalonate semialdehyde  (intracellular)